Protein lipoylation via exogenous pathway in Otus sunia

Class: Protein modification. Proteins placed by automatic annotation (unreviewed entries).

Sub-pathway: protein N(6)-(lipoyl)lysine from lipoate
Step 2 of 2: lipoyl amidotransferase (EC 2.3.1.200). Genes: ENSOSUG00000015529.1 (A0A8C8BRI9)
  N(6)-[(R)-lipoyl]-L-lysyl-[glycine-cleavage complex H protein] + L-lysyl-[lipoyl-carrier protein] = L-lysyl-[glycine-cleavage complex H protein] + N(6)-[(R)-lipoyl]-L-lysyl-[lipoyl-carrier protein] [RHEA:16413]
  (R)-lipoyl-5'-AMP + L-lysyl-[lipoyl-carrier protein] = N(6)-[(R)-lipoyl]-L-lysyl-[lipoyl-carrier protein] + AMP + 2 H(+) [RHEA:20473]
